Purine nucleoside salvage in Cryobacterium mannosilyticum

Class: Purine metabolism. Proteins placed by automatic annotation (unreviewed entries).

Member: purine-nucleoside phosphorylase (EC 2.4.2.1). Genes: E3O32_13595 (A0A4V3ICH7)
  a purine 2'-deoxy-D-ribonucleoside + phosphate = a purine nucleobase + 2-deoxy-alpha-D-ribose 1-phosphate [RHEA:36431]
